MapMan bin: Amino acid metabolism > biosynthesis > aspartate family > aspartate-derived amino acids > methionine > L-homocysteine S-methyltransferase activities > methyl-tetrahydrofolate-dependent methionine synthase
Species: Setaria italica
Database: MapMan bin assignment (PLAZA 5.0)
Identifier: 4.1.2.2.6.2.1
Parent bin: Amino acid metabolism > biosynthesis > aspartate family > aspartate-derived amino acids > methionine > L-homocysteine S-methyltransferase activities

Genes assigned to this bin (2):
- Seita.3G035500
- Seita.9G151200
